Organism: Ruegeria intermedia. Proteins placed by automatic annotation (unreviewed entries).

Sub-pathway: dimethylallyl diphosphate from (2E)-4-hydroxy-3-methylbutenyl diphosphate
Step 1 of 1: 4-hydroxy-3-methylbut-2-enyl diphosphate reductase (EC 1.17.7.4). Genes: ispH (SAMN05444279_116107, A0A1M4YTG4)
  dimethylallyl diphosphate + 2 oxidized [2Fe-2S]-[ferredoxin] + H2O = (2E)-4-hydroxy-3-methylbut-2-enyl diphosphate + 2 reduced [2Fe-2S]-[ferredoxin] + 2 H(+) [RHEA:24825]
  isopentenyl diphosphate + 2 oxidized [2Fe-2S]-[ferredoxin] + H2O = (2E)-4-hydroxy-3-methylbut-2-enyl diphosphate + 2 reduced [2Fe-2S]-[ferredoxin] + 2 H(+) [RHEA:24488]

Sub-pathway: dimethylallyl diphosphate from isopentenyl diphosphate
Step 1 of 1: isopentenyl-diphosphate Delta-isomerase (EC 5.3.3.2). Genes: idi (SAMN05444279_101220, A0A1M4SQM7)
  isopentenyl diphosphate = dimethylallyl diphosphate [RHEA:23284]

Pathway: dimethylallyl diphosphate biosynthesis (isoprenoid biosynthesis) in Ruegeria intermedia.
